Organism: Podiceps cristatus. Proteins placed by automatic annotation (unreviewed entries).

Sub-pathway: coproporphyrinogen-III from 5-aminolevulinate
Step 1 of 4: porphobilinogen synthase (EC 4.2.1.24). Genes: N338_07046 (A0A094KJK0)
  2 5-aminolevulinate = porphobilinogen + 2 H2O + H(+) [RHEA:24064]
Step 3 of 4: uroporphyrinogen-III synthase (EC 4.2.1.75). Genes: N338_02944 (A0A094L6U3)
  hydroxymethylbilane = uroporphyrinogen III + H2O [RHEA:18965]
Step 4 of 4: uroporphyrinogen decarboxylase (EC 4.1.1.37). Genes: N338_08418 (A0A094L794)
  uroporphyrinogen III + 4 H(+) = coproporphyrinogen III + 4 CO2 [RHEA:19865]
  uroporphyrinogen I + 4 H(+) = coproporphyrinogen I + 4 CO2 [RHEA:31239]

Sub-pathway: protoporphyrinogen-IX from coproporphyrinogen-III (O2 route)
Step 1 of 1: coproporphyrinogen oxidase (EC 1.3.3.3). Genes: N338_08353 (A0A094LRE4)
  coproporphyrinogen III + O2 + 2 H(+) = protoporphyrinogen IX + 2 CO2 + 2 H2O [RHEA:18257]

Pathway: protoporphyrin-IX biosynthesis (porphyrin-containing compound metabolism) in Podiceps cristatus.
